A KEGG organism pathway
Organism: Pseudomonas luteola (Prokaryotes > Bacteria > other Gammaproteobacteria > Pseudomonas)
Projected from a reference pathway through KEGG orthologs, so not all of it need apply to this organism.

[Reaction sequence 1 (genes listed for only part of it)]
Step 1: Sulfur-carrier protein => Adenylyl-[sulfur-carrier protein]. Reaction R07459. No gene is listed for this step.
Step 2: Adenylyl-[sulfur-carrier protein] => Thiocarboxy-[sulfur-carrier protein]. [Enzyme]-S-sulfanylcysteine + Adenylyl-[sulfur-carrier protein] + Reduced acceptor <=> AMP + Thiocarboxy-[sulfur-carrier protein] + [Enzyme]-cysteine + Acceptor (R07461, EC 2.8.1.4). Catalysed by tRNA uracil 4-sulfurtransferase: thiI (FOB45_26395).
Step 3: New starting compound: Glycine => Iminoglycine. Glycine + Oxygen <=> Iminoglycine + Hydrogen peroxide (R07463, EC 1.4.3.19). Catalysed by glycine oxidase: FOB45_21035.
Step 4: 1-Deoxy-D-xylulose 5-phosphate + Iminoglycine + Thiocarboxy-[sulfur-carrier protein] => 2-[(2R,5Z)-2-Carboxy-4-methylthiazol-5(2H)-ylidene]ethyl phosphate. 1-Deoxy-D-xylulose 5-phosphate + Iminoglycine + Thiocarboxy-[sulfur-carrier protein] <=> 2-[(2R,5Z)-2-Carboxy-4-methylthiazol-5(2H)-ylidene]ethyl phosphate + Sulfur-carrier protein + 2 H2O (R10247, EC 2.8.1.10). Catalysed by thiazole synthase: FOB45_09900.
Step 5: 2-[(2R,5Z)-2-Carboxy-4-methylthiazol-5(2H)-ylidene]ethyl phosphate => 2-(2-Carboxy-4-methylthiazol-5-yl)ethyl phosphate. Reaction R09977. No gene is listed for this step.
Step 6: New starting compound: Aminoimidazole ribotide => 4-Amino-2-methyl-5-(phosphooxymethyl)pyrimidine. Aminoimidazole ribotide + S-Adenosyl-L-methionine <=> 4-Amino-2-methyl-5-(phosphooxymethyl)pyrimidine + 5'-Deoxyadenosine + L-Methionine + Formate + CO (R03472, EC 4.1.99.17). Catalysed by phosphomethylpyrimidine synthase: thiC (FOB45_21605).
Step 7: 4-Amino-2-methyl-5-(phosphooxymethyl)pyrimidine => 4-Amino-5-hydroxymethyl-2-methylpyrimidine diphosphate. ATP + 4-Amino-2-methyl-5-(phosphooxymethyl)pyrimidine <=> ADP + 4-Amino-5-hydroxymethyl-2-methylpyrimidine diphosphate (R04509, EC 2.7.4.7). Catalysed by hydroxymethylpyrimidine/phosphomethylpyrimidine kinase: FOB45_21395.
Step 8: 4-Amino-5-hydroxymethyl-2-methylpyrimidine diphosphate + 2-(2-Carboxy-4-methylthiazol-5-yl)ethyl phosphate => Thiamin monophosphate. 4-Amino-5-hydroxymethyl-2-methylpyrimidine diphosphate + 2-(2-Carboxy-4-methylthiazol-5-yl)ethyl phosphate <=> Thiamin monophosphate + Diphosphate + CO2 (R10712, EC 2.5.1.3). Catalysed by thiamine-phosphate pyrophosphorylase: FOB45_21400.
Step 9: Thiamin monophosphate => Thiamin diphosphate. ATP + Thiamin monophosphate <=> ADP + Thiamin diphosphate (R00617, EC 2.7.4.16). Catalysed by thiamine-monophosphate kinase: thiL (FOB45_22590).

[Reaction sequence 2 (genes listed for only part of it)]
Step 1: 5-(2-Hydroxyethyl)-4-methylthiazole => 4-Methyl-5-(2-phosphooxyethyl)thiazole. Reaction R04448. No gene is listed for this step.
Step 2: New starting compound: 4-Amino-5-hydroxymethyl-2-methylpyrimidine => 4-Amino-2-methyl-5-(phosphooxymethyl)pyrimidine. ATP + 4-Amino-5-hydroxymethyl-2-methylpyrimidine <=> ADP + 4-Amino-2-methyl-5-(phosphooxymethyl)pyrimidine (R03471, EC 2.7.1.49). Catalysed by hydroxymethylpyrimidine/phosphomethylpyrimidine kinase: FOB45_21395.
Step 3: 4-Amino-2-methyl-5-(phosphooxymethyl)pyrimidine => 4-Amino-5-hydroxymethyl-2-methylpyrimidine diphosphate. Reaction R04509 (FOB45_21395), as in step 7 of reaction sequence 1.
Step 4: 4-Amino-5-hydroxymethyl-2-methylpyrimidine diphosphate + 4-Methyl-5-(2-phosphooxyethyl)thiazole => Thiamin monophosphate. 4-Amino-5-hydroxymethyl-2-methylpyrimidine diphosphate + 4-Methyl-5-(2-phosphooxyethyl)thiazole <=> Diphosphate + Thiamin monophosphate (R03223, EC 2.5.1.3). Catalysed by thiamine-phosphate pyrophosphorylase: FOB45_21400.

[Further reactions]
  Thiamin monophosphate => Thiamine. Thiamin monophosphate + H2O <=> Thiamine + Orthophosphate (R02135, EC 3.1.3.100). Catalysed by ribosome biogenesis GTPase / thiamine phosphate phosphatase: rsgA (FOB45_22425).
  Thiamin diphosphate => Thiamin monophosphate. Thiamin diphosphate + H2O <=> Thiamin monophosphate + Orthophosphate (R00615, EC 3.6.1.-). Catalysed by ribosome biogenesis GTPase / thiamine phosphate phosphatase: rsgA.
  Thiamin diphosphate => Thiamin triphosphate. Thiamin diphosphate + ADP <=> Thiamin triphosphate + AMP (R11319, EC 2.7.4.3). Catalysed by adenylate kinase: FOB45_18935.
  D-Glyceraldehyde 3-phosphate + Pyruvate => 1-Deoxy-D-xylulose 5-phosphate. Pyruvate + D-Glyceraldehyde 3-phosphate <=> 1-Deoxy-D-xylulose 5-phosphate + CO2 (R05636, EC 2.2.1.7). Catalysed by 1-deoxy-D-xylulose-5-phosphate synthase: FOB45_22565.
  [Enzyme]-cysteine + L-Cysteine => [Enzyme]-S-sulfanylcysteine. [Enzyme]-cysteine + L-Cysteine <=> [Enzyme]-S-sulfanylcysteine + L-Alanine (R07460, EC 2.8.1.7). Catalysed by cysteine desulfurase: FOB45_20395.

This pathway is Thiamine metabolism - Pseudomonas luteola.
KEGG pathway plul00730
Class: Metabolism > Metabolism of cofactors and vitamins
